Response to submergence

Organism: Populus trichocarpa
Source: Plant Reactome R-PTI-9030860; GO: response to water (GO:0009415)

Inferred computationally, by protein orthology, from the curated rice pathway; names of forms and residue numbers follow that pathway's proteins.

Parent pathway: Responses to stimuli: abiotic stimuli and stresses
Sub-pathways:
- Underwater shoot and internode elongation

Members (sub-pathways included) (1): LOC7468942